Pentose and glucuronate interconversions in Fusobacterium nucleatum subsp vincentii 3 1 36A2
Subsystem of AGORA2 Fusobacterium nucleatum subsp vincentii 3 1 36A2, a genome-scale metabolic model of Fusobacterium nucleatum subsp vincentii 3 1 36A2, version 2.01. It holds 3 reactions and 3 genes.

- D-ribulose 5-phosphate(2-) <-> D-Arabinose 5-phosphate in the cytosol. arabinose-5-phosphate isomerase (EC 5.3.1.13), encoded by 68766.4.peg.1008.
- 2-Dehydro-3-deoxy-D-gluconate + ATP -> 2-Dehydro-3-deoxy-D-gluconate 6-phosphate + ADP + H+ in the cytosol. 2-dehydro-3-deoxygluconokinase (EC 2.7.1.178, 2.7.1.45), encoded by 68766.4.peg.2015.
- L-Ribulose 5-phosphate <-> L-Xylulose 5-phosphate in the cytosol. L-ribulose-5-phosphate 3-epimerase (EC 5.1.3.22, 5.-.-.-), encoded by 469604.7.167_38.peg.